L-arginine biosynthesis in Colwellia ponticola

Class: Amino-acid biosynthesis. Proteins placed by automatic annotation (unreviewed entries).

Sub-pathway: N(2)-acetyl-L-ornithine from L-glutamate
Step 1 of 4: amino-acid N-acetyltransferase (EC 2.3.1.1). Genes: argA (FCS21_12110, A0A8H2JJW6)
  L-glutamate + acetyl-CoA = N-acetyl-L-glutamate + CoA + H(+) [RHEA:24292]
Step 1 of 4: amino-acid N-acetyltransferase (EC 2.3.1.1); glutamate N-acetyltransferase (EC 2.3.1.35). Genes: argJ (FCS21_13560, A0A8H2PJE1)
  L-glutamate + acetyl-CoA = N-acetyl-L-glutamate + CoA + H(+) [RHEA:24292]
  N(2)-acetyl-L-ornithine + L-glutamate = N-acetyl-L-glutamate + L-ornithine [RHEA:15349]
Step 2 of 4: acetylglutamate kinase (EC 2.7.2.8). Genes: argB (FCS21_12090, A0A8H2JM02)
  N-acetyl-L-glutamate + ATP = N-acetyl-L-glutamyl 5-phosphate + ADP [RHEA:14629]
Step 3 of 4: N-acetyl-gamma-glutamyl-phosphate reductase (EC 1.2.1.38). Genes: argC (FCS21_12085, A0A8H2PL69)
  N-acetyl-L-glutamate 5-semialdehyde + phosphate + NADP(+) = N-acetyl-L-glutamyl 5-phosphate + NADPH + H(+) [RHEA:21588]
Step 4 of 4: acetylornithine transaminase (EC 2.6.1.11). Genes: argD (FCS21_10045, A0A8H2JMY5)
  N(2)-acetyl-L-ornithine + 2-oxoglutarate = N-acetyl-L-glutamate 5-semialdehyde + L-glutamate [RHEA:18049]

Sub-pathway: carbamoyl phosphate from bicarbonate
Step 1 of 1: carbamoyl-phosphate synthase (glutamine-hydrolyzing) (EC 6.3.5.5). Genes: carA (FCS21_06030, A0A8H2JMD2)
  hydrogencarbonate + L-glutamine + 2 ATP + H2O = carbamoyl phosphate + L-glutamate + 2 ADP + phosphate + 2 H(+) [RHEA:18633]
  L-glutamine + H2O = L-glutamate + NH4(+) [RHEA:15889]
Step 1 of 1: carbamoyl-phosphate synthase (glutamine-hydrolyzing) (EC 6.3.5.5); carbamoyl-phosphate synthase (ammonia) (EC 6.3.4.16). Genes: carB (FCS21_06025, A0A8H2JN82)
  hydrogencarbonate + L-glutamine + 2 ATP + H2O = carbamoyl phosphate + L-glutamate + 2 ADP + phosphate + 2 H(+) [RHEA:18633]
  hydrogencarbonate + NH4(+) + 2 ATP = carbamoyl phosphate + 2 ADP + phosphate + 2 H(+) [RHEA:18029]

Sub-pathway: L-arginine from L-ornithine and carbamoyl phosphate
Step 2 of 3: argininosuccinate synthase (EC 6.3.4.5). Genes: argG (FCS21_12100, A0A8H2JJX8)
  L-citrulline + L-aspartate + ATP = 2-(N(omega)-L-arginino)succinate + AMP + diphosphate + H(+) [RHEA:10932]
Step 3 of 3: argininosuccinate lyase (EC 4.3.2.1); amino-acid N-acetyltransferase (EC 2.3.1.1). Genes: argH (FCS21_12105, A0A8H2JKC9)
  2-(N(omega)-L-arginino)succinate = fumarate + L-arginine [RHEA:24020]
  L-glutamate + acetyl-CoA = N-acetyl-L-glutamate + CoA + H(+) [RHEA:24292]

Not placed at a step:
Other members. Genes: argR (FCS21_02090, A0A8H2JNL8), argR (FCS21_09990, A0A8H2JP59)
